# Arachidonic acid metabolism - Helicoverpa armigera (cotton bollworm)
KEGG pathway haw00590
Organism: Helicoverpa armigera (cotton bollworm) (Eukaryotes > Animals > Insects > Lepidoptera)
Derived from the reference map by orthology, which does not show that the pathway is active here.
Class: Metabolism > Lipid metabolism

[Reactions]
- Phosphatidylcholine <=> Arachidonate. Phosphatidylcholine + H2O <=> 1-Acyl-sn-glycero-3-phosphocholine + Arachidonate (R01317, EC 3.1.1.4). Catalysed by secretory phospholipase A2: 110375614, GXIVsPLA2 (110380225), 110382307, 110382501; phospholipase B1, membrane-associated: 110382116; calcium-independent phospholipase A2: iPLA2-VIA (110381932).
- Prostaglandin F2alpha => 15-Keto-prostaglandin F2alpha. Prostaglandin F2alpha + NAD+ <=> 15-Keto-prostaglandin F2alpha + NADH + H+ (R02683, EC 1.1.1.141). Catalysed by 15-hydroxyprostaglandin dehydrogenase (NAD): 110378478, Adh (110378708), 126055276, 135116654.
- Prostaglandin H2 <=> Prostaglandin E2 (R02265, EC 5.3.99.3). Catalysed by microsomal prostaglandin-E synthase 2: Su(P) (110374580).
- Prostaglandin E2 => (5Z,13E)-11alpha-Hydroxy-9,15-dioxoprost-5,13-dienoate. Prostaglandin E2 + NAD+ <=> (5Z,13E)-11alpha-Hydroxy-9,15-dioxoprost-5,13-dienoate + NADH + H+ (R02580, EC 1.1.1.141). Catalysed by 15-hydroxyprostaglandin dehydrogenase (NAD): 110378478, Adh, 126055276, 135116654.
- (5Z,13E)-11alpha-Hydroxy-9,15-dioxoprost-5,13-dienoate => (5Z)-11alpha-Hydroxy-9,15-dioxoprostanoate. (5Z)-11alpha-Hydroxy-9,15-dioxoprostanoate + NAD+ <=> (5Z,13E)-11alpha-Hydroxy-9,15-dioxoprost-5,13-dienoate + NADH + H+ (R04556, EC 1.3.1.48). Catalysed by prostaglandin reductase 1: 110375835.
- (5Z,13E)-11alpha-Hydroxy-9,15-dioxoprost-5,13-dienoate => (5Z)-11alpha-Hydroxy-9,15-dioxoprostanoate. (5Z)-11alpha-Hydroxy-9,15-dioxoprostanoate + NADP+ <=> (5Z,13E)-11alpha-Hydroxy-9,15-dioxoprost-5,13-dienoate + NADPH + H+ (R04557, EC 1.3.1.48). Catalysed by prostaglandin reductase 1: 110375835.
- Prostaglandin E2 => Prostaglandin F2alpha. Prostaglandin F2alpha + NADP+ <=> Prostaglandin E2 + NADPH + H+ (R02581, EC 1.1.1.184, 1.1.1.189). Catalysed by carbonyl reductase 1: 110369634, 110371928, 110372428, 110372664, 110376991, 110381163.
- Prostaglandin H2 <=> Prostaglandin D2 (R02266, EC 5.3.99.2). Catalysed by prostaglandin-H2 D-isomerase / glutathione transferase: 110373211, 110373300.
- Prostaglandin H2 => Prostaglandin F2alpha. Thioredoxin + Prostaglandin H2 <=> Thioredoxin disulfide + Prostaglandin F2alpha (R09506, EC 1.11.1.20). Catalysed by prostamide/prostaglandin F2alpha synthase: 110382629.
- Leukotriene A4 => Leukotriene B4. Leukotriene A4 + H2O <=> Leukotriene B4 (R03057, EC 3.3.2.6). Catalysed by leukotriene-A4 hydrolase: 110371230.
- Leukotriene B4 => 12-Keto-leukotriene B4. Leukotriene B4 + NAD+ <=> 12-Keto-leukotriene B4 + H+ + NADH (R03863, EC 1.3.1.48). Catalysed by prostaglandin reductase 1: 110375835.
- Leukotriene B4 => 12-Keto-leukotriene B4. Leukotriene B4 + NADP+ <=> 12-Keto-leukotriene B4 + H+ + NADPH (R03864, EC 1.3.1.48). Catalysed by prostaglandin reductase 1: 110375835.
- Leukotriene C4 => Leukotriene D4. Leukotriene C4 + H2O <=> Leukotriene D4 + L-Glutamate (R09875, EC 3.4.19.14). Catalysed by gamma-glutamyltranspeptidase / glutathione hydrolase / leukotriene-C4 hydrolase: 110372805, 110374759.
